Iron-sulfur cluster biosynthesis in Smittium simulii

Class: Cofactor biosynthesis. Proteins placed by automatic annotation (unreviewed entries).

Other members. Genes: BB561_001690 (A0A2T9YTJ4)
